# Pyrimidine metabolism - Bradymonas sediminis
KEGG pathway bsed00240
Organism: Bradymonas sediminis (Prokaryotes > Bacteria > Deltaproteobacteria > Bradymonas)
The steps and any description are KEGG's general ones. This genome's genes are matched to them by orthology.
Only part of this genome's gene assignments is listed here.
Class: Metabolism > Nucleotide metabolism

Pyrimidine ribonucleotide biosynthesis, UMP => UDP/UTP,CDP/CTP (module M00052, complete in this genome)
1) UMP <=> UDP. ATP + UMP <=> ADP + UDP (R00158, EC 2.7.4.22). Catalysed by uridylate kinase: DN745_07065.
2) UDP <=> UTP. ATP + UDP <=> ADP + UTP (R00156, EC 2.7.4.6). Catalysed by nucleoside-diphosphate kinase: DN745_07395.
3) UTP => CTP. ATP + UTP + Ammonia <=> ADP + Orthophosphate + CTP (R00571, EC 6.3.4.2). Catalysed by CTP synthase: pyrG (DN745_09005). Alternatively: ATP + UTP + L-Glutamine + H2O <=> ADP + Orthophosphate + CTP + L-Glutamate (R00573, EC 6.3.4.2). Catalysed by CTP synthase: pyrG.
4) CTP <=> CDP. ATP + CDP <=> ADP + CTP (R00570, EC 2.7.4.6). Catalysed by nucleoside-diphosphate kinase: DN745_07395.

Pyrimidine deoxyribonucleotide biosynthesis, UDP => dTTP (module M00938, partly present)
1) UDP => dUDP. dUDP + Thioredoxin disulfide + H2O <=> Thioredoxin + UDP (R02018, EC 1.17.4.1). Catalysed by ribonucleoside-diphosphate reductase beta chain: DN745_08535.
2) dUDP <=> dUTP. ATP + dUDP <=> ADP + dUTP (R02331, EC 2.7.4.6). Catalysed by nucleoside-diphosphate kinase: DN745_07395.
3) dUTP => dUMP. Reaction R02100.
4) dUMP => dTMP. dUMP + 5,10-Methylenetetrahydrofolate <=> Dihydrofolate + dTMP (R02101, EC 2.1.1.45). Catalysed by thymidylate synthase: DN745_02965.
5) dTMP => dTDP. ATP + dTMP <=> ADP + dTDP (R02094, EC 2.7.4.9). Catalysed by dTMP kinase: tmk (DN745_10830).
6) dTDP <=> dTTP. ATP + dTDP <=> ADP + dTTP (R02093, EC 2.7.4.6). Catalysed by nucleoside-diphosphate kinase: DN745_07395.

Deoxyribonucleotide biosynthesis, ADP/GDP/CDP/UDP => dATP/dGTP/dCTP/dUTP (module M00053, partly present)
1) ADP => dADP. dADP + Thioredoxin disulfide + H2O <=> Thioredoxin + ADP (R02017, EC 1.17.4.1). Catalysed by ribonucleoside-diphosphate reductase beta chain: DN745_08535.
2) dADP => dATP. ATP + dADP <=> ADP + dATP (R01137, EC 2.7.4.6). Catalysed by nucleoside-diphosphate kinase: DN745_07395.
3) New starting compound: GDP => dGDP. dGDP + Thioredoxin disulfide + H2O <=> GDP + Thioredoxin (R02019, EC 1.17.4.1). Catalysed by ribonucleoside-diphosphate reductase beta chain: DN745_08535.
4) dGDP => dGTP. ATP + dGDP <=> ADP + dGTP (R01857, EC 2.7.4.6). Catalysed by nucleoside-diphosphate kinase: DN745_07395.
5) New starting compound: CDP => dCDP. dCDP + Thioredoxin disulfide + H2O <=> Thioredoxin + CDP (R02024, EC 1.17.4.1). Catalysed by ribonucleoside-diphosphate reductase beta chain: DN745_08535.
6) dCDP <=> dCTP. ATP + dCDP <=> ADP + dCTP (R02326, EC 2.7.4.6). Catalysed by nucleoside-diphosphate kinase: DN745_07395.
7) New starting compound: UDP => dUDP. Reaction R02018 (DN745_08535), as in step 1 of module M00938.
8) dUDP <=> dUTP. Reaction R02331 (DN745_07395), as in step 2 of module M00938.

Further reactions
* L-Glutamine => Carbamoyl phosphate. 2 ATP + L-Glutamine + HCO3- + H2O <=> 2 ADP + Orthophosphate + L-Glutamate + Carbamoyl phosphate (R00575, EC 6.3.5.5). Catalysed by carbamoyl-phosphate synthase large subunit: carB (DN745_10655), DN745_18165; carbamoyl-phosphate synthase small subunit: DN745_14845.
* Uracil => UMP. UMP + Diphosphate <=> Uracil + 5-Phospho-alpha-D-ribose 1-diphosphate (R00966, EC 2.4.2.9). Catalysed by uracil phosphoribosyltransferase: DN745_06390.
* UMP => Uridine. UMP + H2O <=> Uridine + Orthophosphate (R00963, EC 3.1.3.5). Catalysed by 5'-nucleotidase: DN745_05195, DN745_12975; 5'/3'-nucleotidase: DN745_10015.
* Uridine => UMP. ATP + Uridine <=> ADP + UMP (R00964, EC 2.7.1.48). Catalysed by uridine kinase: DN745_05630.
* Uridine => UMP. UTP + Uridine <=> UDP + UMP (R00967). Catalysed by uridine kinase: DN745_05630.
* Uridine => UMP. GTP + Uridine <=> GDP + UMP (R00968, EC 2.7.1.48). Catalysed by uridine kinase: DN745_05630.
* Uridine => UMP. ITP + Uridine <=> IDP + UMP (R00970). Catalysed by uridine kinase: DN745_05630.
* Uridine <=> Uracil. Uridine + Orthophosphate <=> Uracil + alpha-D-Ribose 1-phosphate (R01876, EC 2.4.2.2). Catalysed by pyrimidine-nucleoside phosphorylase: DN745_01975.
* Uridine => UMP. dGTP + Uridine <=> dGDP + UMP (R01880). Catalysed by uridine kinase: DN745_05630.
* Uridine => UMP. dTTP + Uridine <=> dTDP + UMP (R02097). Catalysed by uridine kinase: DN745_05630.
* Uridine => UMP. dCTP + Uridine <=> dCDP + UMP (R02327). Catalysed by uridine kinase: DN745_05630.
* Uridine => UMP. dUTP + Uridine <=> dUDP + UMP (R02332). Catalysed by uridine kinase: DN745_05630.
* dUMP => dUDP. ATP + dUMP <=> ADP + dUDP (R02098, EC 2.7.4.9). Catalysed by dTMP kinase: tmk.
* dUMP => Deoxyuridine. dUMP + H2O <=> Deoxyuridine + Orthophosphate (R02102, EC 3.1.3.5). Catalysed by 5'-nucleotidase: DN745_05195, DN745_12975; 5'/3'-nucleotidase: DN745_10015.
* Deoxyuridine => dUMP. ATP + Deoxyuridine <=> ADP + dUMP (R02099, EC 2.7.1.21). Catalysed by thymidine kinase: DN745_06385.
* Deoxyuridine <=> Uracil. Deoxyuridine + Orthophosphate <=> Uracil + 2-Deoxy-D-ribose 1-phosphate (R02484, EC 2.4.2.2, 2.4.2.4). Catalysed by pyrimidine-nucleoside phosphorylase: DN745_01975; thymidine phosphorylase: DN745_04750.
* dTMP => Thymidine. dTMP + H2O <=> Thymidine + Orthophosphate (R01569, EC 3.1.3.5). Catalysed by 5'-nucleotidase: DN745_05195, DN745_12975; 5'/3'-nucleotidase: DN745_10015.
* Thymidine => dTMP. ATP + Thymidine <=> ADP + dTMP (R01567, EC 2.7.1.21). Catalysed by thymidine kinase: DN745_06385.
* Thymidine <=> Thymine + 2-Deoxy-D-ribose 1-phosphate. Thymidine + Orthophosphate <=> Thymine + 2-Deoxy-D-ribose 1-phosphate (R01570, EC 2.4.2.2, 2.4.2.4). Catalysed by pyrimidine-nucleoside phosphorylase: DN745_01975; thymidine phosphorylase: DN745_04750.
* dTTP => dTMP. dTTP + H2O <=> dTMP + Diphosphate (R11323, EC 3.6.1.-). Catalysed by nucleoside triphosphate pyrophosphatase: maf (DN745_03270).
* UTP => UMP. UTP + H2O <=> UMP + Diphosphate (R00662, EC 3.6.1.-). Catalysed by nucleoside triphosphate pyrophosphatase: maf.
* UTP => dUTP. dUTP + Thioredoxin disulfide + H2O <=> UTP + Thioredoxin (R02023, EC 1.17.4.2). Catalysed by ribonucleoside-triphosphate reductase (thioredoxin): DN745_16470.
* CTP => CMP. CTP + H2O <=> CMP + Diphosphate (R00515, EC 3.6.1.-). Catalysed by nucleoside triphosphate pyrophosphatase: maf.
* Cytosine <=> Cytidine. Cytidine + Orthophosphate <=> Cytosine + alpha-D-Ribose 1-phosphate (R02296, EC 2.4.2.2). Catalysed by pyrimidine-nucleoside phosphorylase: DN745_01975.
* Cytidine => CMP. ATP + Cytidine <=> ADP + CMP (R00513, EC 2.7.1.48). Catalysed by uridine kinase: DN745_05630.
* CMP => Cytidine. CMP + H2O <=> Cytidine + Orthophosphate (R00511, EC 3.1.3.5). Catalysed by 5'-nucleotidase: DN745_05195, DN745_12975; 5'/3'-nucleotidase: DN745_10015.
* Cytidine => CMP. UTP + Cytidine <=> UDP + CMP (R00516). Catalysed by uridine kinase: DN745_05630.
* CMP <=> CDP. ATP + CMP <=> ADP + CDP (R00512, EC 2.7.4.25). Catalysed by CMP/dCMP kinase: DN745_00775.
* dCMP => dUMP. dCMP + H2O <=> dUMP + Ammonia (R01663, EC 3.5.4.12). Catalysed by dCMP deaminase: DN745_11820.
* dCMP => Deoxycytidine. dCMP + H2O <=> Deoxycytidine + Orthophosphate (R01664, EC 3.1.3.5). Catalysed by 5'-nucleotidase: DN745_05195, DN745_12975; 5'/3'-nucleotidase: DN745_10015.
* Deoxycytidine => dCMP. ATP + Deoxycytidine <=> ADP + dCMP (R01666, EC 2.7.1.74). Catalysed by deoxyadenosine/deoxycytidine kinase: DN745_13720, DN745_15925.
* dCMP <=> dCDP. ATP + dCMP <=> ADP + dCDP (R01665, EC 2.7.4.25). Catalysed by CMP/dCMP kinase: DN745_00775.
* 2'-Deoxy-5-hydroxymethylcytidine-5'-diphosphate => 2'-Deoxy-5-hydroxymethylcytidine-5'-triphosphate. 2'-Deoxy-5-hydroxymethylcytidine-5'-diphosphate + ATP <=> 2'-Deoxy-5-hydroxymethylcytidine-5'-triphosphate + ADP (R00139, EC 2.7.4.6). Catalysed by nucleoside-diphosphate kinase: DN745_07395.
* Deoxycytidine => Deoxyuridine. Deoxycytidine + H2O <=> Deoxyuridine + Ammonia (R02485, EC 3.5.4.5). Catalysed by cytidine deaminase: cdd (DN745_16340).
* Cytidine => CMP. GTP + Cytidine <=> GDP + CMP (R00517, EC 2.7.1.48). Catalysed by uridine kinase: DN745_05630.
* Cytidine => CMP. dATP + Cytidine <=> dADP + CMP (R01548). Catalysed by uridine kinase: DN745_05630.
* Cytidine => Uridine. Cytidine + H2O <=> Uridine + Ammonia (R01878, EC 3.5.4.5). Catalysed by cytidine deaminase: cdd.
* Cytidine => CMP. dGTP + Cytidine <=> dGDP + CMP (R02091). Catalysed by uridine kinase: DN745_05630.
* Cytidine => CMP. dCTP + Cytidine <=> dCDP + CMP (R02371). Catalysed by uridine kinase: DN745_05630.
* Cytidine => CMP. dUTP + Cytidine <=> dUDP + CMP (R02372). Catalysed by uridine kinase: DN745_05630.
* CTP => dCTP. dCTP + Thioredoxin disulfide + H2O <=> CTP + Thioredoxin (R02022, EC 1.17.4.2). Catalysed by ribonucleoside-triphosphate reductase (thioredoxin): DN745_16470.
* 3'-UMP => Uridine. 3'-UMP + H2O <=> Uridine + Orthophosphate (R01877, EC 3.1.3.6). Catalysed by 5'/3'-nucleotidase: DN745_10015.
* 3'-CMP => Cytidine. 3'-CMP + H2O <=> Cytidine + Orthophosphate (R02370, EC 3.1.3.6). Catalysed by 5'/3'-nucleotidase: DN745_10015.

Modules complete in this genome
* Pyrimidine ribonucleotide biosynthesis, UMP => UDP/UTP,CDP/CTP (M00052)
